A KEGG organism pathway
Organism: Amphiprion ocellaris (clown anemonefish) (Eukaryotes > Animals > Fishes > other Teleostei)
Projected from a reference pathway through KEGG orthologs, so not all of it need apply to this organism.

Genes
* dctn1 (111582149): dynactin subunit 1 isoform X1 [K04648]
* 111566270: actin, cytoplasmic 2-like [K05692]
* 111579826: actin, cytoplasmic-like [K05692]
* actb2 (111585137): actin, cytoplasmic 2 [K05692]
* myl1 (111584990): myosin light chain 1, skeletal muscle isoform [K05738]
* tnnc1b (111582804): troponin C type 1b (slow) [K05865]
* tnnc1a (111588711): troponin C type 1a (slow) [K05865]
* 111562729: tubulin alpha-1B chain [K07374]
* tuba5 (111572097): tubulin alpha-8 chain-like [K07374]
* tuba8l3 (111572890): tubulin alpha chain [K07374]
* 111572891: tubulin alpha chain-like [K07374]
* 111572892: tubulin alpha chain-like [K07374]
* 111573660: tubulin alpha-1C chain-like [K07374]
* 111579270: tubulin alpha-1C chain-like [K07374]
* 111581946: tubulin alpha-1C chain-like [K07374]
* 111582834: tubulin alpha chain-like [K07374]
* 111582835: tubulin alpha-1A chain-like [K07374]
* 111582836: tubulin alpha-1A chain-like [K07374]
* 111584421: tubulin alpha-1A chain-like [K07374]
* 111584480: tubulin alpha-1A chain-like [K07374]
* tuba1c (111586646): tubulin alpha-1B chain-like [K07374]
* 111586647: tubulin alpha-1A chain [K07374]
* 111565388: tubulin beta chain-like [K07375]
* tubb2b (111566510): tubulin beta-1 chain [K07375]
* 111568690: tubulin beta chain-like isoform X1 [K07375]
* tubb5 (111569453): tubulin beta chain isoform X1 [K07375]
* tubb4bl (111573692): tubulin beta-4B chain-like [K07375]
* tubb6 (111576596): tubulin beta-5 chain isoform X1 [K07375]
* 111584068: tubulin beta-4B chain-like [K07375]
* tubb1 (111585085): tubulin beta-6 chain-like [K07375]
* 111585474: tubulin beta-4B chain [K07375]
* myo3a (111570922): myosin-IIIb-like [K08834; EC 2.7.11.1]
* myo3b (111579191): myosin-IIIb isoform X1 [K08834; EC 2.7.11.1]
* 111569455: tropomyosin alpha-4 chain-like isoform X1 [K09290]
* 111571545: tropomyosin alpha-3 chain-like [K09290]
* tpm3 (111585116): tropomyosin alpha-3 chain [K09290]
* myl2b (111567162): myosin, light chain 2b, regulatory, cardiac, slow [K10351]
* myl2a (111577851): myosin regulatory light chain 2a [K10351]
* 111564229: myosin-10 isoform X1 [K10352]
* 111564230: myosin-9-like isoform X1 [K10352]
* 111568805: myosin-10-like isoform X1 [K10352]
* myh9 (111570689): myosin-9 isoform X1 [K10352]
* myh11a (111581296): myosin-11a isoform X1 [K10352]
* myo1c (111562717): unconventional myosin-Ic isoform X1 [K10356]
* myo1g (111563586): unconventional myosin-Ig-like isoform X1 [K10356]
* myo1ha (111568290): unconventional myosin-Ih [K10356]
* myo1b (111575118): unconventional myosin-Ib isoform X1 [K10356]
* myo1ea (111577571): unconventional myosin-Ie isoform X1 [K10356]
* myo1ca (111579851): unconventional myosin-Ic-like [K10356]
* myo1f (111580182): unconventional myosin-If-like [K10356]
* myo1d (111580958): LOW QUALITY PROTEIN: unconventional myosin-Id-like [K10356]
* myo1hb (111583560): unconventional myosin-Ih-like [K10356]
* myo1eb (111587959): unconventional myosin-Ie-like [K10356]
* myo5aa (111562842): unconventional myosin-Va isoform X1 [K10357]
* myo5b (111567459): unconventional myosin-Vb isoform X1 [K10357]
* si:dkey-110c1.10 (111574475): unconventional myosin-Va-like [K10357]
* 111577285: unconventional myosin-Va-like [K10357]
* myo5c (111577288): unconventional myosin-Vc [K10357]
* myo6a (111574548): unconventional myosin-VI isoform X1 [K10358]
* myo6b (111577953): unconventional myosin-VI-like [K10358]
* 111564143: unconventional myosin-VIIa-like [K10359]
* myo7aa (111579400): unconventional myosin-VIIa-like [K10359]
* myo9aa (111567964): myosin IX [K10360]
* myo9bl (111581103): unconventional myosin-IXb-like [K10360]
* myo15b (111581111): myosin XVB [K10361]
* myo15aa (111582425): unconventional myosin-XV [K10361]
* myo15ab (111585873): myosin XV [K10361]
* myo18b (111566120): unconventional myosin-XVIIIb isoform X1 [K10362]
* myo18a (111571749): unconventional myosin-XVIIIa isoform X1 [K10362]
* myo18ab (111583418): unconventional myosin-XVIIIa-like isoform X1 [K10362]
* capza2 (111572788): F-actin-capping protein subunit alpha-2 [K10364]
* capza1b (111574390): F-actin-capping protein subunit alpha-1b [K10364]
* capza1a (111583222): F-actin-capping protein subunit alpha-1a [K10364]
* capzb (111574356): F-actin-capping protein subunit beta isoform X1 [K10365]
* tnni1b (111564128): troponin I type 1b (skeletal, slow) [K10371]
* 111567058: troponin I, slow skeletal muscle-like [K10371]
* 111567059: troponin I, slow skeletal muscle-like [K10371]
* tnni4b.2 (111567060): troponin I4b, tandem duplicate 2 [K10371]
* 111567061: troponin I, slow skeletal muscle-like [K10371]
* 111571513: troponin I, slow skeletal muscle-like [K10371]
* tnni1c (111571927): troponin I, skeletal, slow c [K10371]
* tnni1a (111573861): troponin I, slow skeletal muscle [K10371]
* tnnt1 (111566379): troponin T, slow skeletal muscle isoform X1 [K10372]
* tnnt1 (111584617): troponin T, slow skeletal muscle isoform X1 [K10372]
* tpm1 (111576841): tropomyosin alpha-1 chain isoform X1 [K10373]
* 111582597: tropomyosin alpha-1 chain-like isoform X1 [K10373]
* tpm2 (111570361): tropomyosin beta chain isoform X1 [K10374]
* tpm4a (111570619): tropomyosin 4a isoform X2 [K10375]
* tpm4b (111575491): tropomyosin 4b isoform X1 [K10375]
* tubg1 (111564543): tubulin gamma-1 chain [K10389]
* tubd1 (111588945): tubulin delta chain [K10390]
* tube1 (111587134): tubulin epsilon chain isoform X1 [K10391]
* kif1aa (111565039): kinesin-like protein KIF1A isoform X1 [K10392]
* kif1b (111573224): kinesin-like protein KIF1B isoform X1 [K10392]
* kif1ab (111578803): kinesin-like protein KIF1A isoform X1 [K10392]
* kif1c (111584642): kinesin-like protein KIF1C isoform X1 [K10392]
* 111565799: kinesin-like protein KIF2A isoform X1 [K10393]
* kif2c (111568082): kinesin-like protein KIF2C isoform X1 [K10393]
* kif2a (111576003): kinesin-like protein KIF2A isoform X1 [K10393]
* 111576623: kinesin-like protein KIF24 [K10393]
* kif3a (111566161): kinesin-like protein KIF3A isoform X1 [K10394]
* kif4 (111585579): chromosome-associated kinesin KIF4A [K10395]
* 111563526: kinesin-1 heavy chain-like [K10396; EC 5.6.1.3]
* 111564001: kinesin heavy chain-like [K10396; EC 5.6.1.3]
* kif5ab (111576948): kinesin heavy chain isoform X1 [K10396; EC 5.6.1.3]
* 111581850: kinesin heavy chain-like [K10396; EC 5.6.1.3]
* 111582846: kinesin-1 heavy chain [K10396; EC 5.6.1.3]
* kif5aa (111585308): kinesin heavy chain-like [K10396; EC 5.6.1.3]
* kif6 (111586160): kinesin-like protein KIF6 [K10397]
* kif11 (111562827): kinesin-like protein KIF11 [K10398]
* kif15 (111578942): kinesin-like protein KIF15 [K10400]
* kif18a (111577822): kinesin-like protein KIF18A isoform X1 [K10401]
* zgc:56231 (111565404): kinesin-like protein KIF20A [K10402]
* kif20ba (111566247): kinesin-like protein KIF20B isoform X1 [K10402]
* 111581009: kinesin-like protein KIF20A [K10402]
* kif20a (111587184): kinesin-like protein KIF20A [K10402]
* kif22 (111581592): kinesin-like protein KIF22 [K10403]
* kif26bb (111565769): kinesin-like protein KIF26B [K10404]
* kif26ab (111578936): kinesin-like protein KIF26A isoform X1 [K10404]
* kif26ba (111579227): kinesin-like protein KIF26B [K10404]
* kif26aa (111583500): kinesin-like protein KIF26A [K10404]
* kifc1 (111586354): carboxy-terminal kinesin 2-like [K10405; EC 5.6.1.4]
* kifc3 (111568667): kinesin-like protein KIFC3 isoform X1 [K10406]
* si:ch211-257p13.3 (111572043): kinesin-like protein KIFC3 [K10406]
* 111575652: kinesin-like protein KIN-14R [K10406]
* 111586207: kinesin family member C2/C3 [K10406]
* klc1a (111574114): kinesin light chain 1-like [K10407]
* klc1b (111574715): kinesin light chain 4 isoform X1 [K10407]
* klc2 (111575360): kinesin light chain 2 [K10407]
* klc3 (111583872): kinesin light chain 1-like isoform X1 [K10407]
* dnah5l (111563577): dynein heavy chain 5, axonemal-like [K10408]
* dnah9l (111565499): dynein heavy chain 11, axonemal-like [K10408]
* dnah2 (111571568): dynein heavy chain 2, axonemal [K10408]
* dnah9 (111572500): dynein heavy chain 9, axonemal [K10408]
* dnah5 (111573418): dynein heavy chain 5, axonemal isoform X1 [K10408]
* dnah12 (111574192): LOW QUALITY PROTEIN: dynein heavy chain 12, axonemal [K10408]
* dnah10 (111575828): dynein heavy chain 10, axonemal [K10408]
* dnah6 (111579057): LOW QUALITY PROTEIN: dynein heavy chain 6, axonemal-like [K10408]
* dnah3 (111579716): dynein heavy chain 3, axonemal [K10408]
* dnah7 (111581076): dynein heavy chain 7, axonemal isoform X1 [K10408]
* si:dkey-233k19.3 (111588827): dynein heavy chain 11, axonemal isoform X1 [K10408]
* dnai1.2 (111578407): dynein intermediate chain 1, axonemal [K10409]
* dnali1 (111572343): axonemal dynein light intermediate polypeptide 1 [K10410]
* dnal1 (111571045): dynein light chain 1, axonemal [K10411]
* dnal4 (111588205): dynein light chain 4, axonemal isoform X1 [K10412]
* dync1h1 (111573336): cytoplasmic dynein 1 heavy chain 1 isoform X1 [K10413]
* dync2h1 (111572654): cytoplasmic dynein 2 heavy chain 1 [K10414]
* 111576809: cytoplasmic dynein 1 intermediate chain 2-like isoform X1 [K10415]
* dync1i2a (111582172): cytoplasmic dynein 1 intermediate chain 2-like isoform X1 [K10415]
* dync1i1a (111583712): cytoplasmic dynein 1 intermediate chain 1 isoform X1 [K10415]
* dync1li2 (111565061): cytoplasmic dynein 1 light intermediate chain 2 isoform X1 [K10416]
* dync1li1 (111573772): cytoplasmic dynein 1 light intermediate chain 1-like [K10416]
* 111582390: cytoplasmic dynein 1 light intermediate chain 2-like isoform X1 [K10416]
* dync2li1 (111564966): cytoplasmic dynein 2 light intermediate chain 1 [K10417]
* dynll2a (111570124): dynein light chain 2, cytoplasmic [K10418]
* dynll1 (111577259): dynein light chain 2, cytoplasmic-like [K10418]
* 111577739: dynein light chain 2, cytoplasmic-like [K10418]
* dynlrb1 (111568920): dynein light chain roadblock-type 1 [K10419]
* 111588142: dynein light chain roadblock-type 2-like [K10419]
* dynlt3 (111568109): dynein light chain Tctex-type 3 [K10420]
* 111573352: dynein light chain Tctex-type 1-like [K10420]
* dynlt1b (111582083): dynein light chain Tctex-type 1 isoform X1 [K10420]
* dctn2 (111576950): dynactin subunit 2 isoform X1 [K10424]
* dctn3 (111569521): dynactin subunit 3 [K10425]
* dctn4 (111577690): dynactin subunit 4 isoform X1 [K10426]
* dctn5 (111581533): dynactin subunit 5 [K10427]
* 111566015: dynactin subunit 6-like [K10428]
* dctn6 (111574887): dynactin subunit 6 [K10428]
* dnai2b (111575239): dynein intermediate chain 2, axonemal [K11143]
* cenpe (111572602): centromere-associated protein E isoform X1 [K11498]
* 111570583: troponin C, skeletal muscle [K12042]
* tnnc2.2 (111570587): troponin C, skeletal muscle [K12042]
* 111567518: troponin I, fast skeletal muscle-like isoform X1 [K12043]
* 111567519: troponin I, fast skeletal muscle-like [K12043]
* 111567520: troponin I, fast skeletal muscle-like [K12043]
* 111567521: troponin I, fast skeletal muscle-like [K12043]
* 111567524: troponin I, fast skeletal muscle-like [K12043]
* tnni2a.4 (111567525): troponin I type 2a (skeletal, fast), tandem duplicate 4 [K12043]
* 111581024: troponin I, fast skeletal muscle-like [K12043]
* tnnt2b (111564126): troponin T, cardiac muscle isoforms isoform X2 [K12045]
* tnnt2d (111567064): troponin T2d, cardiac [K12045]
* tnnt2a (111573860): troponin T type 2a (cardiac) [K12045]
* tnnt2e (111585610): troponin T2e, cardiac isoform X1 [K12045]
* tnnt2c (111586353): troponin T2c, cardiac [K12045]
* tnnt3a (111564032): troponin T type 3a (skeletal, fast) isoform X6 [K12046]
* 111581020: troponin T, fast skeletal muscle isoforms-like isoform X1 [K12046]
* acta2 (111568524): actin, aortic smooth muscle [K12313]
* 111562555: actin, alpha cardiac [K12314]
* acta1b (111570292): actin alpha 1, skeletal muscle b [K12314]
* actc1 (111573261): actin, alpha cardiac muscle 1 [K12314]
* actc1a (111575667): actin, alpha cardiac muscle 1a [K12314]
* acta1a (111586900): actin alpha 1, skeletal muscle a [K12314]
* 111587057: actin, alpha cardiac [K12314]
* myo10l1 (111571675): unconventional myosin-X-like isoform X1 [K12559]
* myo10 (111583606): myosin X [K12559]
* myo10l3 (111588500): unconventional myosin-X-like [K12559]
* myl13 (111568623): myosin, light chain 13 [K12749]
* 111568168: myosin light chain 4-like [K12750]
* 111570928: myosin light chain 4-like [K12750]
* 111577474: myosin light chain 4-like [K12750]
* myl4 (111577731): myosin light chain 4 isoform X1 [K12750]
* zgc:153867 (111587241): myosin light polypeptide 6 isoform X1 [K12751]
* myl6 (111588747): myosin light polypeptide 6 [K12751]
* myl7 (111567819): myosin regulatory light chain 2, atrial isoform [K12754]
* myl9b (111565883): myosin regulatory light polypeptide 9b [K12755]
* myl12.1 (111569337): myosin, light chain 12, genome duplicate 1 [K12757]
* myl12.2 (111579535): myosin, light chain 12, genome duplicate 2 [K12757]
* mylpfb (111577733): myosin regulatory light chain 2, skeletal muscle [K12758]
* mylpfa (111587863): myosin regulatory light chain 2, skeletal muscle [K12758]
* stard9 (111569677): stAR-related lipid transfer protein 9 isoform X1 [K16491]
* hook3 (111583948): protein Hook homolog 3 isoform X1 [K16536]
* actr1b (111586732): beta-centractin [K16575]
* actr10 (111583093): actin-related protein 10 [K16576]
* bicdl1 (111567177): BICD family-like cargo adapter 1 isoform X1 [K16756]
* si:ch211-235m3.5 (111579649): BICD family-like cargo adapter 1 [K16756]
* bicdl2 (111580658): BICD family-like cargo adapter 2 [K16756]
* kif23 (111564414): kinesin-like protein KIF23 isoform X1 [K17387]
* kif23 (111573185): kinesin-like protein KIF23 isoform X1 [K17387]
* myo16 (111566601): unconventional myosin-XVI isoform X1 [K17481]
* myh6 (111582613): myosin-6 [K17751]
* 111583263: myosin-7-like isoform X1 [K17751]
* 111583281: myosin-7-like [K17751]
* 111583290: myosin-7-like [K17751]
* 111583297: myosin-7 [K17751]
* 111587068: myosin-6-like [K17751]
* 111562636: kinesin-like protein KIF13B isoform X1 [K17914]
* kif13a (111572015): kinesin-like protein KIF13A isoform X1 [K17914]
* kif13ba (111583403): kinesin-like protein KIF13B isoform X1 [K17914]
* kif14 (111582321): kinesin-like protein KIF14 [K17915]
* kif16ba (111563077): kinesin-like protein KIF16B isoform X1 [K17916]
* kif16bb (111585250): uncharacterized protein LOC111585250 [K17916]
* kif25 (111580906): kinesin-like protein KIF25 [K18627]
* kif7 (111577152): kinesin-like protein KIF7 [K18806]
* kif3b (111572576): kinesin-like protein KIF3B [K20196]
* kif3cb (111569950): kinesin-like protein KIF3B [K20197]
* 111589028: LOW QUALITY PROTEIN: kinesin-like protein KIF3C [K20197]
* kif17 (111565006): kinesin-like protein KIF17 isoform X1 [K20198]
* myo7ba (111565031): unconventional myosin-VIIb-like [K21868]
* 111588075: unconventional myosin-VIIa-like isoform X1 [K21868]
* 111570176: kinesin-like protein KIF21A [K24185]
* kif21a (111582493): kinesin-like protein KIF21A isoform X1 [K24185]
* kif21b (111587427): kinesin-like protein KIF21B isoform X1 [K24185]
* kif27 (111567409): kinesin-like protein KIF27 [K24186]
* 111563213: myosin heavy chain, fast skeletal muscle-like [K24220]
* 111563214: myosin heavy chain, fast skeletal muscle-like [K24220]
* 111563230: myosin heavy chain, fast skeletal muscle-like [K24220]
* myh7ba (111568057): myosin, heavy chain 7B, cardiac muscle, beta a isoform X1 [K24220]
* 111572492: myosin-4-like [K24220]
* 111574854: myosin-8-like isoform X1 [K24220]
* 111574855: myosin heavy chain, fast skeletal muscle-like [K24220]
* 111574856: myosin heavy chain 1/2/3/4/8/13/7B/15 [K24220]
* 111580729: myosin heavy chain, fast skeletal muscle-like [K24220]
* 111580731: myosin heavy chain, fast skeletal muscle [K24220]
* 111580732: myosin heavy chain, fast skeletal muscle-like isoform X1 [K24220]
* 111580733: myosin heavy chain, fast skeletal muscle-like [K24220]
* 111580734: myosin heavy chain, fast skeletal muscle-like [K24220]
* 111580735: myosin heavy chain, fast skeletal muscle-like [K24220]
* 111587212: myosin heavy chain, fast skeletal muscle-like isoform X1 [K24220]
* 111587213: myosin heavy chain, fast skeletal muscle-like isoform X1 [K24220]
* 111587214: myosin heavy chain, fast skeletal muscle-like isoform X1 [K24220]
* 111587215: myosin heavy chain, fast skeletal muscle-like isoform X1 [K24220]
* 111587220: myosin heavy chain, fast skeletal muscle-like isoform X1 [K24220]
* 111587222: myosin heavy chain, fast skeletal muscle-like isoform X1 [K24220]
* 111588655: myosin-7B-like [K24220]
* dnai3 (111563970): WD repeat-containing protein 63 isoform X1 [K24722]
* dnai4 (111575965): WD repeat-containing protein 78 isoform X1 [K24723]
* 111568873: kinesin-associated protein 3 [K25388]
* dynlt5 (111587667): tctex1 domain-containing protein 1-B-like [K25421]
* myo19 (111572721): unconventional myosin-XIX isoform X1 [K25838]
* 111583404: kinesin-like protein KIF19 [K26157]
* kif19 (111585900): kinesin-like protein KIF19 [K26157]

The pathway described above: Motor proteins - Amphiprion ocellaris (clown anemonefish)
KEGG pathway aoce04814
Class: Cellular Processes > Cell motility
